Organism: Robinsoniella peoriensis. Proteins placed by automatic annotation (unreviewed entries).

Member: D-alanine--D-alanine ligase (EC 6.3.2.4). Genes: ddl (DSM106044_02634, A0A4U8Q6M4)
  2 D-alanine + ATP = D-alanyl-D-alanine + ADP + phosphate + H(+) [RHEA:11224]
Member: UDP-N-acetylmuramate dehydrogenase (EC 1.3.1.98). Genes: murB (DSM106044_01855, A0A4U8Q8Q7)
  UDP-N-acetyl-alpha-D-muramate + NADP(+) = UDP-N-acetyl-3-O-(1-carboxyvinyl)-alpha-D-glucosamine + NADPH + H(+) [RHEA:12248]
Member: glutamate racemase (EC 5.1.1.3). Genes: racE (DSM106044_00972, A0A4U8QN77)
  L-glutamate = D-glutamate [RHEA:12813]
Member: UDP-N-acetylmuramoyl-L-alanine--D-glutamate ligase (EC 6.3.2.9). Genes: murD (DSM106044_02673, A0A4U8Q666)
  UDP-N-acetyl-alpha-D-muramoyl-L-alanine + D-glutamate + ATP = UDP-N-acetyl-alpha-D-muramoyl-L-alanyl-D-glutamate + ADP + phosphate + H(+) [RHEA:16429]
Member: UDP-N-acetylglucosamine 1-carboxyvinyltransferase (EC 2.5.1.7). Genes: murAB (DSM106044_02881, A0A4U8Q7B3), murAA (DSM106044_02671, A0A4U8Q890)
  phosphoenolpyruvate + UDP-N-acetyl-alpha-D-glucosamine = UDP-N-acetyl-3-O-(1-carboxyvinyl)-alpha-D-glucosamine + phosphate [RHEA:18681]
Member: UDP-N-acetylmuramate--L-alanine ligase (EC 6.3.2.8). Genes: murC_1 (DSM106044_01861, A0A4U8Q846)
  UDP-N-acetyl-alpha-D-muramate + L-alanine + ATP = UDP-N-acetyl-alpha-D-muramoyl-L-alanine + ADP + phosphate + H(+) [RHEA:23372]
Member: UDP-N-acetylmuramoyl-L-alanyl-D-glutamate--2,6-diaminopimelate ligase (EC 6.3.2.13). Genes: murE_2 (DSM106044_02694, A0A4U8QEX8)
  UDP-N-acetyl-alpha-D-muramoyl-L-alanyl-D-glutamate + meso-2,6-diaminopimelate + ATP = UDP-N-acetyl-alpha-D-muramoyl-L-alanyl-gamma-D-glutamyl-meso-2,6-diaminopimelate + ADP + phosphate + H(+) [RHEA:23676]
Member: peptidoglycan glycosyltransferase (EC 2.4.99.28). Genes: mrcA (DSM106044_00974, A0A4V6HSA2)
  [GlcNAc-(1->4)-Mur2Ac(oyl-L-Ala-gamma-D-Glu-L-Lys-D-Ala-D-Ala)](n)-di-trans,octa-cis-undecaprenyl diphosphate + beta-D-GlcNAc-(1->4)-Mur2Ac(oyl-L-Ala-gamma-D-Glu-L-Lys-D-Ala-D-Ala)-di-trans,octa-cis-undecaprenyl diphosphate = [GlcNAc-(1->4)-Mur2Ac(oyl-L-Ala-gamma-D-Glu-L-Lys-D-Ala-D-Ala)](n+1)-di-trans,octa-cis-undecaprenyl diphosphate + di-trans,octa-cis-undecaprenyl diphosphate + H(+) [RHEA:23708]
Member: UDP-N-acetylmuramoyl-tripeptide--D-alanyl-D-alanine ligase (EC 6.3.2.10). Genes: murF (DSM106044_02635, A0A4U8Q6J0)
  D-alanyl-D-alanine + UDP-N-acetyl-alpha-D-muramoyl-L-alanyl-gamma-D-glutamyl-meso-2,6-diaminopimelate + ATP = UDP-N-acetyl-alpha-D-muramoyl-L-alanyl-gamma-D-glutamyl-meso-2,6-diaminopimeloyl-D-alanyl-D-alanine + ADP + phosphate + H(+) [RHEA:28374]
Member: phospho-N-acetylmuramoyl-pentapeptide-transferase (EC 2.7.8.13). Genes: mraY (DSM106044_02674, A0A4U8QEV0)
  UDP-N-acetyl-alpha-D-muramoyl-L-alanyl-gamma-D-glutamyl-meso-2,6-diaminopimeloyl-D-alanyl-D-alanine + di-trans,octa-cis-undecaprenyl phosphate = di-trans,octa-cis-undecaprenyl diphospho-N-acetyl-alpha-D-muramoyl-L-alanyl-D-glutamyl-meso-2,6-diaminopimeloyl-D-alanyl-D-alanine + UMP [RHEA:28386]
Member: undecaprenyldiphospho-muramoylpentapeptide beta-N-acetylglucosaminyltransferase (EC 2.4.1.227). Genes: murG (DSM106044_00703, A0A4U8QBB8)
  di-trans,octa-cis-undecaprenyl diphospho-N-acetyl-alpha-D-muramoyl-L-alanyl-D-glutamyl-meso-2,6-diaminopimeloyl-D-alanyl-D-alanine + UDP-N-acetyl-alpha-D-glucosamine = di-trans,octa-cis-undecaprenyl diphospho-[N-acetyl-alpha-D-glucosaminyl-(1->4)]-N-acetyl-alpha-D-muramoyl-L-alanyl-D-glutamyl-meso-2,6-diaminopimeloyl-D-alanyl-D-alanine + UDP + H(+) [RHEA:31227]
Member: lipid II isoglutaminyl synthase (glutamine-hydrolyzing) (EC 6.3.5.13); glutaminase (EC 3.5.1.2). Genes: cobQ_2 (DSM106044_03358, A0A4U8Q6V8)
  beta-D-GlcNAc-(1->4)-Mur2Ac(oyl-L-Ala-gamma-D-Glu-L-Lys-D-Ala-D-Ala)-di-trans,octa-cis-undecaprenyl diphosphate + L-glutamine + ATP + H2O = beta-D-GlcNAc-(1->4)-Mur2Ac(oyl-L-Ala-D-isoglutaminyl-L-Lys-D-Ala-D-Ala)-di-trans,octa-cis-undecaprenyl diphosphate + L-glutamate + ADP + phosphate + H(+) [RHEA:57928]
  L-glutamine + H2O = L-glutamate + NH4(+) [RHEA:15889]
Member: lipid II isoglutaminyl synthase (glutamine-hydrolyzing) (EC 6.3.5.13). Genes: murC_2 (DSM106044_03357, A0A4U8Q4T2)
  beta-D-GlcNAc-(1->4)-Mur2Ac(oyl-L-Ala-gamma-D-Glu-L-Lys-D-Ala-D-Ala)-di-trans,octa-cis-undecaprenyl diphosphate + L-glutamine + ATP + H2O = beta-D-GlcNAc-(1->4)-Mur2Ac(oyl-L-Ala-D-isoglutaminyl-L-Lys-D-Ala-D-Ala)-di-trans,octa-cis-undecaprenyl diphosphate + L-glutamate + ADP + phosphate + H(+) [RHEA:57928]
  beta-D-GlcNAc-(1->4)-Mur2Ac(oyl-L-Ala-gamma-D-O-P-Glu-L-Lys-D-Ala-D-Ala)-di-trans,octa-cis-undecaprenyl diphosphate + NH4(+) = beta-D-GlcNAc-(1->4)-Mur2Ac(oyl-L-Ala-D-isoglutaminyl-L-Lys-D-Ala-D-Ala)-di-trans,octa-cis-undecaprenyl diphosphate + phosphate + H(+) [RHEA:57932]
  beta-D-GlcNAc-(1->4)-Mur2Ac(oyl-L-Ala-gamma-D-Glu-L-Lys-D-Ala-D-Ala)-di-trans,octa-cis-undecaprenyl diphosphate + ATP = beta-D-GlcNAc-(1->4)-Mur2Ac(oyl-L-Ala-gamma-D-O-P-Glu-L-Lys-D-Ala-D-Ala)-di-trans,octa-cis-undecaprenyl diphosphate + ADP [RHEA:59488]
Other members. Genes: DSM106044_02633 (A0A4U8Q6I7), toxA_3 (DSM106044_01823, A0A4U8Q8I1), murE_1 (DSM106044_00838, A0A4U8QB71), dacB_2 (DSM106044_00484, A0A4U8QBZ5), dacF (DSM106044_00489, A0A4U8QC47), DSM106044_00192 (A0A4U8QCQ6), DSM106044_00191 (A0A4U8QEM5), DSM106044_00057 (A0A4U8QG56)

Pathway: peptidoglycan biosynthesis (cell wall biogenesis) in Robinsoniella peoriensis.
